Steroid degradation - Pseudomonas inefficax
KEGG pathway pix00984
Organism: Pseudomonas inefficax (Prokaryotes > Bacteria > other Gammaproteobacteria > Pseudomonas)
Derived from the reference map by orthology, which does not show that the pathway is active here.
Only part of this genome's gene assignments is listed here.
Class: Metabolism > Xenobiotics biodegradation and metabolism

[Reactions]
  3-[(3aS,4S,5R,7aS)-5-Hydroxy-7a-methyl-1-oxooctahydro-1H-inden-4-yl]-3-oxopropanoyl-CoA => Acetyl-CoA + (3aS,4S,5R,7aS)-5-Hydroxy-7a-methyl-1-oxooctahydro-1H-indene-4-carboxyl-CoA. 3-[(3aS,4S,5R,7aS)-5-Hydroxy-7a-methyl-1-oxooctahydro-1H-inden-4-yl]-3-oxopropanoyl-CoA + CoA <=> (3aS,4S,5R,7aS)-5-Hydroxy-7a-methyl-1-oxooctahydro-1H-indene-4-carboxyl-CoA + Acetyl-CoA (R13479, EC 2.3.1.16). Catalysed by acetyl-CoA acyltransferase: fadA (RIN61_19840).
  9-Carboxy-6-methyl-3,7-dioxononanoyl-CoA => Acetyl-CoA + 7-Carboxy-4-methyl-5-oxoheptanoyl-CoA. 9-Carboxy-6-methyl-3,7-dioxononanoyl-CoA + CoA <=> 7-Carboxy-4-methyl-5-oxoheptanoyl-CoA + Acetyl-CoA (R13483, EC 2.3.1.16). Catalysed by acetyl-CoA acyltransferase: fadA.
  3,24-Dioxocholest-4-en-26-oyl-CoA => Propanoyl-CoA + 3-Oxochol-4-en-24-oyl-CoA. 3,24-Dioxocholest-4-en-26-oyl-CoA + CoA <=> 3-Oxochol-4-en-24-oyl-CoA + Propanoyl-CoA (R13467, EC 2.3.1.16). Catalysed by acetyl-CoA acyltransferase: fadA.
  3,22-Dioxochol-4-en-24-oyl-CoA => Acetyl-CoA + 3-Oxopregnene-20-carboxyl-CoA. 3,22-Dioxochol-4-en-24-oyl-CoA + CoA <=> 3-Oxopregnene-20-carboxyl-CoA + Acetyl-CoA (R13471, EC 2.3.1.16). Catalysed by acetyl-CoA acyltransferase: fadA.
